Glycine, serine and threonine metabolism - Meyerozyma guilliermondii
KEGG pathway pgu00260
Organism: Meyerozyma guilliermondii (Eukaryotes > Fungi > Ascomycetes > Pichiomycetes)
The steps and any description are KEGG's general ones. This genome's genes are matched to them by orthology.
Class: Metabolism > Amino acid metabolism

Serine is derived from 3-phospho-D-glycerate, an intermediate of glycolysis, and glycine is derived from serine. Threonine is an essential amino acid, which animals cannot synthesize. In bacteria and plants, threonine is derived from aspartate.

## Threonine biosynthesis, aspartate => homoserine => threonine (module M00018, complete in this genome)
1. L-Aspartate => 4-Phospho-L-aspartate. ATP + L-Aspartate <=> ADP + 4-Phospho-L-aspartate (R00480, EC 2.7.2.4). Catalysed by aspartate kinase: PGUG_05378.
2. 4-Phospho-L-aspartate => L-Aspartate 4-semialdehyde. L-Aspartate 4-semialdehyde + Orthophosphate + NADP+ <=> 4-Phospho-L-aspartate + NADPH + H+ (R02291, EC 1.2.1.11). Catalysed by aspartate-semialdehyde dehydrogenase: PGUG_00730.
3. L-Aspartate 4-semialdehyde <=> L-Homoserine. L-Homoserine + NAD+ <=> L-Aspartate 4-semialdehyde + NADH + H+ (R01773, EC 1.1.1.3). Catalysed by homoserine dehydrogenase: PGUG_03982. Alternatively: L-Homoserine + NADP+ <=> L-Aspartate 4-semialdehyde + NADPH + H+ (R01775, EC 1.1.1.3). Catalysed by homoserine dehydrogenase: PGUG_03982.
4. L-Homoserine => O-Phospho-L-homoserine. ATP + L-Homoserine <=> ADP + O-Phospho-L-homoserine (R01771, EC 2.7.1.39). Catalysed by homoserine kinase: PGUG_03416.
5. O-Phospho-L-homoserine => L-Threonine. O-Phospho-L-homoserine + H2O <=> L-Threonine + Orthophosphate (R01466, EC 4.2.3.1). Catalysed by threonine synthase: PGUG_00240.

## Serine biosynthesis, glycerate-3P => serine (module M00020, complete in this genome)
1. 3-Phospho-D-glycerate <=> 3-Phosphonooxypyruvate. 3-Phospho-D-glycerate + NAD+ <=> 3-Phosphonooxypyruvate + NADH + H+ (R01513, EC 1.1.1.95). Catalysed by D-3-phosphoglycerate dehydrogenase / 2-oxoglutarate reductase: PGUG_01716.
2. 3-Phosphonooxypyruvate <=> O-Phospho-L-serine. O-Phospho-L-serine + 2-Oxoglutarate <=> 3-Phosphonooxypyruvate + L-Glutamate (R04173, EC 2.6.1.52). Catalysed by phosphoserine aminotransferase: PGUG_02272.
3. O-Phospho-L-serine => L-Serine. O-Phospho-L-serine + H2O <=> L-Serine + Orthophosphate (R00582, EC 3.1.3.3). Catalysed by phosphoserine phosphatase: PGUG_03003.

## Glycine cleavage system (module M00621, complete in this genome)
1. Glycine + Lipoylprotein <=> [Protein]-S8-aminomethyldihydrolipoyllysine + CO2 (R03425, EC 1.4.4.2). Catalysed by glycine cleavage system P protein (glycine dehydrogenase): PGUG_04868.
2. [Protein]-S8-aminomethyldihydrolipoyllysine + Tetrahydrofolate <=> Dihydrolipoylprotein + 5,10-Methylenetetrahydrofolate + Ammonia (R04125, EC 2.1.2.10). Catalysed by glycine cleavage system T protein (aminomethyltransferase): PGUG_05751.
3. Dihydrolipoylprotein => Lipoylprotein. Dihydrolipoylprotein + NAD+ <=> Lipoylprotein + NADH + H+ (R03815, EC 1.8.1.4). Catalysed by dihydrolipoyl dehydrogenase: PGUG_01180.
4. From the substrate of step 2: Glycine + Tetrahydrofolate => Ammonia + 5,10-Methylenetetrahydrofolate. Glycine + Tetrahydrofolate + NAD+ <=> 5,10-Methylenetetrahydrofolate + Ammonia + CO2 + NADH + H+ (R01221, EC 1.4.1.27). Catalysed by glycine cleavage system P protein (glycine dehydrogenase): PGUG_04868; dihydrolipoyl dehydrogenase: PGUG_01180; glycine cleavage system T protein (aminomethyltransferase): PGUG_05751; glycine cleavage system H protein: PGUG_05602.

## Cysteine biosynthesis, homocysteine + serine => cysteine (module M00338, complete in this genome)
1. L-Serine + L-Homocysteine => L-Cystathionine. L-Serine + L-Homocysteine <=> L-Cystathionine + H2O (R01290, EC 4.2.1.22). Catalysed by cystathionine beta-synthase: PGUG_01035.
2. L-Cystathionine <=> L-Cysteine. L-Cystathionine + H2O <=> L-Cysteine + Ammonia + 2-Oxobutanoate (R01001, EC 4.4.1.1). Catalysed by cystathionine gamma-lyase: PGUG_01002.

## Betaine degradation, bacteria, betaine => pyruvate (module M00975, partly present)
1. Betaine => N,N-Dimethylglycine. Reaction R13016. No gene is listed for this step.
2. N,N-Dimethylglycine => Sarcosine. Reaction R01564 or R01565 or R13028. No gene is listed for this step.
3. Sarcosine => Glycine. Sarcosine + H2O + Oxygen <=> Glycine + Formaldehyde + Hydrogen peroxide (R00610, EC 1.5.3.1). Catalysed by sarcosine oxidase / L-pipecolate oxidase: PGUG_05685, PGUG_05797, PGUG_00014.
4. Glycine <=> L-Serine. 5,10-Methylenetetrahydrofolate + Glycine + H2O <=> Tetrahydrofolate + L-Serine (R00945, EC 2.1.2.1). Catalysed by glycine hydroxymethyltransferase: PGUG_05611, PGUG_02603.
5. L-Serine => Pyruvate. L-Serine <=> Pyruvate + Ammonia (R00220, EC 4.3.1.17, 4.3.1.19). Catalysed by threonine dehydratase: PGUG_02270; L-serine/L-threonine ammonia-lyase: PGUG_04966, PGUG_04906.

## Further reactions
* L-Threonine <=> Glycine. L-Threonine <=> Glycine + Acetaldehyde (R00751, EC 4.1.2.48). Catalysed by threonine aldolase: PGUG_02360, PGUG_00080.
* Glycine => Glyoxylate. Glycine + H2O + Oxygen <=> Glyoxylate + Ammonia + Hydrogen peroxide (R00366, EC 1.4.3.3). Catalysed by D-amino-acid oxidase: PGUG_00766, PGUG_05057, PGUG_04682, PGUG_03358, PGUG_02493.
* Aminoacetone => Methylglyoxal. Aminoacetone + H2O + Oxygen <=> Methylglyoxal + Ammonia + Hydrogen peroxide (R02529, EC 1.4.3.21). Catalysed by primary-amine oxidase: PGUG_00111, PGUG_02914.
* Glycine <=> Glyoxylate. Glycine + 2-Oxoglutarate <=> Glyoxylate + L-Glutamate (R00372, EC 2.6.1.44). Catalysed by alanine-glyoxylate transaminase / serine-glyoxylate transaminase / serine-pyruvate transaminase: PGUG_04024.
* Glycine => 5-Aminolevulinate. Succinyl-CoA + Glycine <=> 5-Aminolevulinate + CoA + CO2 (R00830, EC 2.3.1.37). Catalysed by 5-aminolevulinate synthase: PGUG_00819.
* Glycine <=> L-Allothreonine. L-Allothreonine <=> Glycine + Acetaldehyde (R06171, EC 4.1.2.48). Catalysed by threonine aldolase: PGUG_02360, PGUG_00080.
* L-Allothreonine => L-2-Amino-3-oxobutanoic acid. L-Allothreonine + NADP+ <=> L-2-Amino-3-oxobutanoic acid + NADPH + H+ (R10851, EC 1.1.1.381). Catalysed by 3-hydroxy acid dehydrogenase / malonic semialdehyde reductase: PGUG_05254.
* L-Threonine => 2-Oxobutanoate. L-Threonine <=> 2-Oxobutanoate + Ammonia (R00996, EC 4.3.1.19). Catalysed by threonine dehydratase: PGUG_02270; L-serine/L-threonine ammonia-lyase: PGUG_04966, PGUG_04906.
* L-Serine <=> Hydroxypyruvate. L-Serine + Pyruvate <=> Hydroxypyruvate + L-Alanine (R00585, EC 2.6.1.51). Catalysed by alanine-glyoxylate transaminase / serine-glyoxylate transaminase / serine-pyruvate transaminase: PGUG_04024.
* L-Serine <=> Glycine. L-Serine + Glyoxylate <=> Hydroxypyruvate + Glycine (R00588, EC 2.6.1.45). Catalysed by alanine-glyoxylate transaminase / serine-glyoxylate transaminase / serine-pyruvate transaminase: PGUG_04024.
* D-Serine <=> Pyruvate. D-Serine <=> Pyruvate + Ammonia (R00221, EC 4.3.1.18). Catalysed by D-serine ammonia-lyase: PGUG_03285.
* L-Serine => L-Cysteine. L-Serine + Hydrogen sulfide <=> L-Cysteine + H2O (R00891, EC 4.2.1.22). Catalysed by cystathionine beta-synthase: PGUG_01035.
* L-Serine => Phosphatidylserine. CDP-diacylglycerol + L-Serine <=> CMP + Phosphatidylserine (R01800, EC 2.7.8.8). Catalysed by CDP-diacylglycerol---serine O-phosphatidyltransferase: PGUG_02313.
* D-Glycerate => 3-Phospho-D-glycerate. ATP + D-Glycerate <=> ADP + 3-Phospho-D-glycerate (R01514, EC 2.7.1.31). Catalysed by D-glycerate 3-kinase: PGUG_02856.
* 2-Phospho-D-glycerate <=> 3-Phospho-D-glycerate (R01518, EC 5.4.2.11). Catalysed by 2,3-bisphosphoglycerate-dependent phosphoglycerate mutase: PGUG_05024, PGUG_04807.

## Modules complete in this genome
* Serine biosynthesis, glycerate-3P => serine (M00020)
* Cysteine biosynthesis, homocysteine + serine => cysteine (M00338)
* Threonine biosynthesis, aspartate => homoserine => threonine (M00018)
* Glycine cleavage system (M00621)
